Organism: Intrasporangium chromatireducens Q5-1. Proteins placed by automatic annotation (unreviewed entries).

Sub-pathway: L-tryptophan from chorismate
Step 1 of 5: anthranilate synthase (EC 4.1.3.27). Genes: trpE (N864_23330, W9GQP7)
  chorismate + L-glutamine = anthranilate + pyruvate + L-glutamate + H(+) [RHEA:21732]
Step 2 of 5: anthranilate phosphoribosyltransferase (EC 2.4.2.18). Genes: trpD (N864_06040, W9GEF5)
  N-(5-phospho-beta-D-ribosyl)anthranilate + diphosphate = 5-phospho-alpha-D-ribose 1-diphosphate + anthranilate [RHEA:11768]
Step 5 of 5: tryptophan synthase (EC 4.2.1.20). Genes: trpB (N864_03795, W9GKE3), trpA (N864_23350, W9GM73)
  (1S,2R)-1-C-(indol-3-yl)glycerol 3-phosphate + L-serine = D-glyceraldehyde 3-phosphate + L-tryptophan + H2O [RHEA:10532]

Pathway: L-tryptophan biosynthesis (amino-acid biosynthesis) in Intrasporangium chromatireducens Q5-1.
